Organism: Brachyspira pilosicoli 95/1000. Proteins placed by automatic annotation (unreviewed entries).

Other members. Genes: mtnN (BP951000_2186, D8IG95), BP951000_2188 (D8IG97)

Pathway: L-methionine biosynthesis via salvage pathway (amino-acid biosynthesis) in Brachyspira pilosicoli 95/1000.
